Tryptophan metabolism in Jannaschia sp. CCS1
Subsystem of KBase model GCF_000013565.1, a genome-scale metabolic model of Jannaschia sp. CCS1. It holds 7 reactions and 6 genes.
The model file names no subsystems; reactions are grouped by the subsystem or pathway that their identifiers have in BiGG, VMH, KEGG or MetaCyc, so a group may be only a fragment of its pathway.

1. 3-Hydroxy-L-kynurenine hydrolase (rxn01930_c0), EC 3.7.1.3
   H2O + 3-Hydroxy-L-kynurenine -> L-Alanine + H+ + 3-Hydroxyanthranilate  (cytosol)
   Genes: JANN_RS10560
   KEGG R02668

2. 3-Hydroxyanthranilate:oxygen 3,4-oxidoreductase (decyclizing) (rxn01927_c0), EC 1.13.11.6
   O2 + 3-Hydroxyanthranilate -> H+ + 2-Amino-3-carboxymuconate semialdehyde  (cytosol)
   Genes: JANN_RS07335
   KEGG R02665

3. rxn02989 (rxn02989_c0)
   2-Amino-3-carboxymuconate semialdehyde -> H2O + Quinolinate  (cytosol)
   Genes: JANN_RS07335
   KEGG R04293

4. L-Tryptophan decarboxy-lyase (rxn00484_c0), EC 4.1.1.105, 4.1.1.28
   L-Tryptophan + H+ -> CO2 + Tryptamine  (cytosol)
   Genes: JANN_RS17750
   KEGG R00685

5. 3-(indol-3-yl)pyruvate carboxy-lyase [(2-indol-3-yl)acetaldehyde-forming] (rxn01450_c0), EC 4.1.1.43, 4.1.1.74
   H+ + Indolepyruvate -> CO2 + Indoleacetaldehyde  (cytosol)
   Genes: JANN_RS17750
   KEGG R01974

6. Indole-3-acetamide amidohydrolase (rxn02222_c0), EC 3.5.1.4
   H2O + Indole-3-acetamide -> NH3 + Indoleacetate  (cytosol)
   Genes: JANN_RS18655 or JANN_RS20150
   KEGG R03096

7. L-tryptophan:oxygen 2,3-oxidoreductase (decyclizing) (rxn00478_c0), EC 1.13.11.11, 1.13.11.52
   O2 + L-Tryptophan -> N-Formylkynurenine  (cytosol)
   Genes: JANN_RS10555
   KEGG R00678

Genes: JANN_RS10560, JANN_RS17750, JANN_RS07335, JANN_RS18655, JANN_RS20150, JANN_RS10555